A KEGG organism pathway
Organism: Dickeya fangzhongdai DSM 101947 (Prokaryotes > Bacteria > Enterobacteria > Dickeya)
Projected from a reference pathway through KEGG orthologs, so not all of it need apply to this organism.

## Genes
* CVE23_13090: arginase [K01476; EC 3.5.3.1]
* CVE23_05125: ornithine decarboxylase [K01581; EC 4.1.1.17]

The pathway described above: Efferocytosis - Dickeya fangzhongdai DSM 101947
KEGG pathway dfn04148
Class: Cellular Processes > Transport and catabolism
